One subsystem of EMBL GEMs cyanobacterium PCC 7702, a genome-scale metabolic model of cyanobacterium PCC 7702: 4 reactions and 3 genes.
The model file names no subsystems; reactions are grouped by the subsystem or pathway that their identifiers have in BiGG, VMH, KEGG or MetaCyc, so a group may be only a fragment of its pathway.

reaction | equation | compartment | EC | gene rule | PMID
2 3 diketo 5 methylthiopentyl 1 phosphate enolase | 2,3-diketo-5-methylthio-1-phosphopentane ⇌ H+ + 2 hydroxy 3 keto 5 methylthiopentenyl 1 phosphate | cytosol | 3.1.3.77, 5.3.2.5 | WP_017321901.1 | -
2 hydroxy 3 keto 5 methylthiopentenyl 1 phosphate phophatase | H2O + 2 hydroxy 3 keto 5 methylthiopentenyl 1 phosphate → H+ + Phosphate + 1 2 dihydroxy 3 keto 5 methylthiopentene | cytosol | - | WP_017322925.1 | -
Histidinol phosphate transaminase | L-Glutamate + 3-(Imidazol-4-yl)-2-oxopropyl phosphate → 2-Oxoglutarate + H+ + L-Histidinol phosphate | cytosol | 2.6.1.9 | WP_017323675.1 | -
2 keto 4 methylthiobutyrate transamination | L-Aspartate + 2-keto-4-methylthiobutyrate → L-Methionine + Oxaloacetate | cytosol | - | - | -

Genes: WP_017321901.1, WP_017322925.1, WP_017323675.1

Subsystem: Amino acids and related molecules